A KEGG organism pathway
Organism: Horticoccus luteus (Prokaryotes > Bacteria > Verrucomicrobiota > Horticoccus)
Derived from the reference map by orthology, which does not show that the pathway is active here.

Reactions:
1-Acyl-sn-glycerol 3-phosphate => Phosphatidate. Phosphatidate + CoA <=> 1-Acyl-sn-glycerol 3-phosphate + Acyl-CoA (R02241, EC 2.3.1.51). Catalysed by 1-acyl-sn-glycerol-3-phosphate acyltransferase: K0B96_12850.
Glycerol => sn-Glycerol 3-phosphate. ATP + Glycerol <=> ADP + sn-Glycerol 3-phosphate (R00847, EC 2.7.1.30). Catalysed by glycerol kinase: glpK (K0B96_02440).
Acyl phosphate + sn-Glycerol 3-phosphate => 1-Acyl-sn-glycerol 3-phosphate. Acyl phosphate + sn-Glycerol 3-phosphate <=> 1-Acyl-sn-glycerol 3-phosphate + Orthophosphate (R12241, EC 2.3.1.275). Catalysed by acyl phosphate:glycerol-3-phosphate acyltransferase: plsY (K0B96_08030).
Digalactosyl-diacylglycerol => 1,2-Diacyl-3-beta-D-galactosyl-sn-glycerol. Digalactosyl-diacylglycerol + H2O <=> 1,2-Diacyl-3-beta-D-galactosyl-sn-glycerol + D-Galactose (R04470, EC 3.2.1.22). Catalysed by alpha-galactosidase: K0B96_05695; alpha-galactosidase: K0B96_01225, K0B96_14815.
D-Glyceraldehyde <=> D-Glycerate. D-Glyceraldehyde + NAD+ + H2O <=> D-Glycerate + NADH + H+ (R01752, EC 1.2.1.3). Catalysed by aldehyde dehydrogenase (NAD+): K0B96_02660.
D-Glycerate => 2-Phospho-D-glycerate. D-Glycerate + ATP <=> 2-Phospho-D-glycerate + ADP (R08572, EC 2.7.1.165). Catalysed by glycerate 2-kinase: K0B96_12140.
Glycerol <=> D-Glyceraldehyde. Glycerol + NADP+ <=> D-Glyceraldehyde + NADPH + H+ (R01041, EC 1.1.1.2). Catalysed by alcohol dehydrogenase (NADP+): K0B96_13930.
Acyl-[acyl-carrier protein] => Acyl phosphate. Acyl-[acyl-carrier protein] + Orthophosphate <=> Acyl phosphate + Acyl-carrier protein (R12240, EC 2.3.1.274). Catalysed by phosphate acyltransferase: plsX (K0B96_06065).

This pathway is Glycerolipid metabolism - Horticoccus luteus.
KEGG pathway ole00561
Class: Metabolism > Lipid metabolism
